Vitamins and Cofactor Biosynthesis in Marinobacter segnicrescens CGMCC 1 6489
Subsystem of EMBL GEMs Marinobacter segnicrescens CGMCC 1 6489, a genome-scale metabolic model of Marinobacter segnicrescens CGMCC 1 6489. It holds 5 reactions and 3 genes.
The model file names no subsystems; reactions are grouped by the subsystem or pathway that their identifiers have in BiGG, VMH, KEGG or MetaCyc, so a group may be only a fragment of its pathway.

1. Acyl Carrier Protein Synthase (ACPS), EC 3.6.1.-
   CoA + H2O -> 2 H+ + Pantetheine 4'-phosphate + Adenosine 3',5'-bisphosphate  (cytosol)
   Genes: WP_091854486.1

2. Hydroxymethylpyrimidine kinase (CTP) (HMPK2)
   4-Amino-5-hydroxymethyl-2-methylpyrimidine + CTP -> 4-Amino-2-methyl-5-phosphomethylpyrimidine + CDP + H+  (cytosol)
   Genes: WP_091854313.1

3. Hydroxymethylpyrimidine kinase (UTP) (HMPK3)
   4-Amino-5-hydroxymethyl-2-methylpyrimidine + UTP -> 4-Amino-2-methyl-5-phosphomethylpyrimidine + H+ + UDP  (cytosol)
   Genes: WP_091854313.1

4. Hydroxymethylpyrimidine kinase (GTP) (HMPK4)
   4-Amino-5-hydroxymethyl-2-methylpyrimidine + GTP -> 4-Amino-2-methyl-5-phosphomethylpyrimidine + GDP + H+  (cytosol)
   Genes: WP_091854313.1

5. Phosphopantothenate-cysteine ligase (PPNCL), EC 6.3.2.5
   D-4'-Phosphopantothenate + CTP + L-Cysteine -> N-((R)-4-Phosphopantothenoyl)-L-cysteine + CDP + H+ + Phosphate  (cytosol)
   Genes: WP_091853206.1